One subsystem of EMBL GEMs Mycobacterium aurum, a genome-scale metabolic model of Mycobacterium aurum: 34 reactions and 29 genes.
The model file names no subsystems; reactions are grouped by the subsystem or pathway that their identifiers have in BiGG, VMH, KEGG or MetaCyc, so a group may be only a fragment of its pathway.

1. 4 aminobutyrate reversible transport in via proton symport
   4-Aminobutanoate [extracellular space] + H+ [extracellular space] ⇌ 4-Aminobutanoate [cytosol] + H+ [cytosol]
   Genes: WP_087030939.1

2. Acetoacetate transport via proton symport
   Acetoacetate [extracellular space] + H+ [extracellular space] ⇌ Acetoacetate [cytosol] + H+ [cytosol]
   Genes: WP_087028915.1

3. Acetaldehyde reversible transport
   Acetaldehyde [extracellular space] ⇌ Acetaldehyde [cytosol]
   Genes: none (spontaneous)

4. L alanine reversible transport via proton symport
   L-Alanine [extracellular space] + H+ [extracellular space] ⇌ L-Alanine [cytosol] + H+ [cytosol]
   Genes: WP_087032239.1

5. L arganine reversible transport via proton symport
   L-Arginine [extracellular space] + H+ [extracellular space] → L-Arginine [cytosol] + H+ [cytosol]
   Genes: WP_087022009.1 or WP_087023748.1

6. ARGtiDF
   L-Arginine [extracellular space] ⇌ L-Arginine [cytosol]
   Genes: WP_087028982.1

7. Butyrate transport via proton symport, reversible
   Butyrate (n-C4:0) [extracellular space] + H+ [extracellular space] ⇌ Butyrate (n-C4:0) [cytosol] + H+ [cytosol]
   Genes: WP_087028915.1

8. Benzoate transport (diffusion)
   Benzoate [extracellular space] ⇌ Benzoate [cytosol]
   Genes: none (spontaneous)

9. CAATPS
   ATP [cytosol] + 2 Calcium [cytosol] + H2O [cytosol] → ADP [cytosol] + Phosphate [cytosol] + 2 Calcium [extracellular space] + H+ [extracellular space]
   Genes: WP_087029100.1

10. Choline transport via proton symport
   Choline [extracellular space] + H+ [extracellular space] ⇌ Choline [cytosol] + H+ [cytosol]
   Genes: WP_087023650.1

11. CO2 transporter via diffusion
   CO2 [extracellular space] ⇌ CO2 [cytosol]
   Genes: none (spontaneous)

12. Deoxyadenosine transport in via proton symport
   Deoxyadenosine [extracellular space] + H+ [extracellular space] → Deoxyadenosine [cytosol] + H+ [cytosol]
   Genes: WP_087023388.1

13. D-glucose transport in via proton symport
   D-Glucose [extracellular space] + H+ [extracellular space] → D-Glucose [cytosol] + H+ [cytosol]
   Genes: WP_087027949.1

14. Guanosine transport in via proton symport
   Guanosine [extracellular space] + H+ [extracellular space] → Guanosine [cytosol] + H+ [cytosol]
   Genes: WP_087023388.1

15. Guanine reversible transport via proton symport
   Guanine [extracellular space] + H+ [extracellular space] → Guanine [cytosol] + H+ [cytosol]
   Genes: WP_087024744.1

16. H2O transport via diffusion
   H2O [extracellular space] ⇌ H2O [cytosol]
   Genes: WP_087028390.1 (can also be spontaneous)

17. H2St
   Hydrogen sulfide [extracellular space] ⇌ Hydrogen sulfide [cytosol]
   Genes: none (spontaneous)

18. Hypoxanthine reversible transport via proton symport
   H+ [extracellular space] + Hypoxanthine [extracellular space] → H+ [cytosol] + Hypoxanthine [cytosol]
   Genes: WP_087024744.1

19. L-idonate transport via proton symport, reversible, EC 3.6.3
   H+ [extracellular space] + L-Idonate [extracellular space] ⇌ H+ [cytosol] + L-Idonate [cytosol]
   Genes: WP_087024280.1

20. Potassium reversible transport  via proton symport
   H+ [extracellular space] + Potassium [extracellular space] → H+ [cytosol] + Potassium [cytosol]
   Genes: WP_087020403.1 or WP_087029885.1

21. Lactose transport via proton symport
   H+ [extracellular space] + Lactose [extracellular space] ⇌ H+ [cytosol] + Lactose [cytosol]

22. LYStiDF
   L-Lysine [extracellular space] ⇌ L-Lysine [cytosol]
   Genes: WP_087028982.1

23. Sodium proton antiporter  HNA is 11
   Sodium [cytosol] + H+ [extracellular space] → H+ [cytosol] + Sodium [extracellular space]
   Genes: WP_087028529.1 or WP_087030342.1 or WP_087030563.1 or WP_087030572.1 or WP_087030575.1 or WP_087032400.1 or WP_087033029.1

24. Ammonia reversible transport
   Ammonium [extracellular space] ⇌ Ammonium [cytosol]
   Genes: WP_087021719.1 or WP_087024970.1 (can also be spontaneous)

25. NO transport (diffusion)
   Nitric oxide [extracellular space] ⇌ Nitric oxide [cytosol]

26. O2 transport  diffusion
   O2 [extracellular space] ⇌ O2 [cytosol]
   Genes: none (spontaneous)

27. Ornithine transport via diffusion
   Ornithine [extracellular space] ⇌ Ornithine [cytosol]
   Genes: WP_087028982.1

28. Pantothenate reversible transport via proton symport
   H+ [extracellular space] + (R)-Pantothenate [extracellular space] ⇌ H+ [cytosol] + (R)-Pantothenate [cytosol]
   Genes: WP_087026144.1

29. L proline reversible transport via proton symport
   H+ [extracellular space] + L-Proline [extracellular space] ⇌ H+ [cytosol] + L-Proline [cytosol]
   Genes: WP_087019301.1 or WP_087020432.1

30. Na+/Proline-L symporter
   Sodium [extracellular space] + L-Proline [extracellular space] → Sodium [cytosol] + L-Proline [cytosol]
   Genes: WP_087020432.1

31. Pyridoxine transport via diffusion
   Pyridoxine [extracellular space] ⇌ Pyridoxine [cytosol]

32. Spermidine transport out via proton antiport
   Spermidine [cytosol] + H+ [extracellular space] → H+ [cytosol] + Spermidine [extracellular space]
   Genes: WP_087021092.1

33. Succinate transport via proton symport
   H+ [extracellular space] + Succinate [extracellular space] ⇌ H+ [cytosol] + Succinate [cytosol]
   Genes: WP_087026477.1

34. Xanthosine transport in via proton symport
   H+ [extracellular space] + Xanthosine [extracellular space] ⇌ H+ [cytosol] + Xanthosine [cytosol]
   Genes: WP_087023388.1

Genes: WP_087030939.1, WP_087028915.1, WP_087032239.1, WP_087022009.1, WP_087023748.1, WP_087028982.1, WP_087029100.1, WP_087023650.1, WP_087023388.1, WP_087027949.1, WP_087024744.1, WP_087028390.1, WP_087024280.1, WP_087020403.1, WP_087029885.1, WP_087028529.1, WP_087030342.1, WP_087030563.1, WP_087030572.1, WP_087030575.1, WP_087032400.1, WP_087033029.1, WP_087021719.1, WP_087024970.1, WP_087026144.1, WP_087019301.1, WP_087020432.1, WP_087021092.1, WP_087026477.1

Subsystem: Transport, extracellular